7-cyano-7-deazaguanine biosynthesis in Parasulfuritortus cantonensis

Class: Purine metabolism. Proteins placed by automatic annotation (unreviewed entries).

Member: 6-carboxytetrahydropterin synthase (EC 4.1.2.50). Genes: queD (EZJ19_10995, A0A4R1B3V6), EZJ19_13555 (A0A4R1B6L0)
  7,8-dihydroneopterin 3'-triphosphate + H2O = 6-carboxy-5,6,7,8-tetrahydropterin + triphosphate + acetaldehyde + 2 H(+) [RHEA:27966]
